Isopentenyl diphosphate biosynthesis via DXP pathway in Advenella incenata

Class: Isoprenoid biosynthesis. Proteins placed by automatic annotation (unreviewed entries).

Sub-pathway: isopentenyl diphosphate from 1-deoxy-D-xylulose 5-phosphate
Step 1 of 6: 1-deoxy-D-xylulose-5-phosphate reductoisomerase (EC 1.1.1.267). Genes: dxr (EV681_2073, A0A4Q7VUY4)
  2-C-methyl-D-erythritol 4-phosphate + NADP(+) = 1-deoxy-D-xylulose 5-phosphate + NADPH + H(+) [RHEA:13717]
Step 2 of 6: 2-C-methyl-D-erythritol 4-phosphate cytidylyltransferase (EC 2.7.7.60). Genes: ispD (EV681_1742, A0A4Q7VTL4)
  2-C-methyl-D-erythritol 4-phosphate + CTP + H(+) = 4-CDP-2-C-methyl-D-erythritol + diphosphate [RHEA:13429]
Step 3 of 6: 4-(cytidine 5'-diphospho)-2-C-methyl-D-erythritol kinase (EC 2.7.1.148). Genes: ispE (EV681_3224, A0A4Q7VFS5)
  4-CDP-2-C-methyl-D-erythritol + ATP = 4-CDP-2-C-methyl-D-erythritol 2-phosphate + ADP + H(+) [RHEA:18437]
Step 4 of 6: 2-C-methyl-D-erythritol 2,4-cyclodiphosphate synthase (EC 4.6.1.12). Genes: ispF (EV681_1743, A0A4Q7VUC1)
  4-CDP-2-C-methyl-D-erythritol 2-phosphate = 2-C-methyl-D-erythritol 2,4-cyclic diphosphate + CMP [RHEA:23864]
Step 5 of 6: (E)-4-hydroxy-3-methylbut-2-enyl-diphosphate synthase (flavodoxin) (EC 1.17.7.3). Genes: ispG (EV681_4158, A0A4Q7V985)
  (2E)-4-hydroxy-3-methylbut-2-enyl diphosphate + oxidized [flavodoxin] + H2O + 2 H(+) = 2-C-methyl-D-erythritol 2,4-cyclic diphosphate + reduced [flavodoxin] [RHEA:43604]
Step 6 of 6: 4-hydroxy-3-methylbut-2-enyl diphosphate reductase (EC 1.17.7.4). Genes: ispH (EV681_1848, A0A4Q7VU24)
  dimethylallyl diphosphate + 2 oxidized [2Fe-2S]-[ferredoxin] + H2O = (2E)-4-hydroxy-3-methylbut-2-enyl diphosphate + 2 reduced [2Fe-2S]-[ferredoxin] + 2 H(+) [RHEA:24825]
  isopentenyl diphosphate + 2 oxidized [2Fe-2S]-[ferredoxin] + H2O = (2E)-4-hydroxy-3-methylbut-2-enyl diphosphate + 2 reduced [2Fe-2S]-[ferredoxin] + 2 H(+) [RHEA:24488]
